One subsystem of EMBL GEMs Prevotella corporis DSM 18810 JCM 8529, a genome-scale metabolic model of Prevotella corporis DSM 18810 JCM 8529: 4 reactions and 4 genes.
The model file names no subsystems; reactions are grouped by the subsystem or pathway that their identifiers have in BiGG, VMH, KEGG or MetaCyc, so a group may be only a fragment of its pathway.

- L-Malate + NADP+ → CO2 + NADPH + Pyruvate in the cytosol. Malic enzyme (NADP) (EC 1.1.1.40), encoded by H515_RS0102515.
- H2O + Diphosphate → H+ + 2 Phosphate in the cytosol. Inorganic diphosphatase (EC 3.6.1.1), encoded by surE or H515_RS0107205.
- H2O + Inorganic triphosphate → H+ + Phosphate + Diphosphate in the cytosol. Inorganic triphosphatase (EC 3.6.1.25), encoded by surE or H515_RS0107205.
- ATP + Oxaloacetate → ADP + CO2 + Phosphoenolpyruvate in the cytosol. Phosphoenolpyruvate carboxykinase (EC 4.1.1.49), encoded by pckA.

Genes: H515_RS0102515, surE, H515_RS0107205, pckA

Subsystem: Anaplerotic Reactions